superpathway of polyamine biosynthesis II

Organism: Chlamydomonas reinhardtii
Source: ChlamyCyc 9.0 (computationally predicted pathway/genome database)

Identifier: POLYAMINSYN3-PWY
Synonyms: polyamn
Pathway class: Amine and Polyamine Biosynthesis
Sub-pathways: spermidine biosynthesis I; putrescine biosynthesis III; putrescine biosynthesis II
Evidence: computational

Summary:
The polyamines (the most common of which are putrescine, spermidine, and spermine) are a group of positively charged organic polycations that are involved in many biological processes, including binding to nucleic acids, stabilizing membranes, and stimulating several enzymes [PMID 3157043, 4873311, 1409623, 2185470]. While it is clear that polyamines are essential for normal cell growth, we still do not fully understand their specific molecular functions in vivo [PMID 3157043]. putrescine and spermidine are found in all life forms, and spermine is found mostly in eukaryotes.

In plants, the biosynthesis of polyamines proceeds through N-carbamoylputrescine. The enzyme involved in reaction from N-carbamoylputrescine to putrescine has recently been described [PMID 12435743].

Reaction steps:
[putrescine biosynthesis II]
1. H+ + L-arginine <=> CO2 + agmatine (EC 4.1.1.19; ARGDECARBOX-RXN)
   enzyme: arginine decarboxylase, biosynthetic, encoded by Cre02.g105150; evidence: computational
2. H2O + agmatine => ammonium + N-carbamoylputrescine (EC 3.5.3.12; AGMATINE-DEIMINASE-RXN)
   enzyme: agmatine deaminase, encoded by Cre01.g009350, Cre01.g053300; evidence: computational
3. 2 H+ + N-carbamoylputrescine + H2O => putrescine + CO2 + ammonium (EC 3.5.1.53; N-CARBAMOYLPUTRESCINE-AMIDASE-RXN)
   enzyme: N-carbamoylputrescine amidohydrolase, encoded by Cre12.g535750, Cre01.g035300; evidence: computational
[putrescine biosynthesis III]
4. H+ + L-ornithine => CO2 + putrescine (EC 4.1.1.17; ORNDECARBOX-RXN)
   enzyme: ornithine decarboxylase, encoded by Cre03.g159500, Cre16.g683371; evidence: computational
[spermidine biosynthesis I]
5. S-adenosyl-L-methionine + H+ => CO2 + S-adenosyl 3-(methylsulfanyl)propylamine (EC 4.1.1.50; SAMDECARB-RXN)
   enzyme: S-adenosylmethionine decarboxylase, encoded by Cre03.g205900; evidence: computational
6. putrescine + S-adenosyl 3-(methylsulfanyl)propylamine <=> H+ + spermidine + S-methyl-5'-thioadenosine (EC 2.5.1.16; SPERMIDINESYN-RXN)
   enzyme: spermidine synthase, encoded by Cre06.g251500, Cre12.g558450; evidence: computational
7. spermidine + S-adenosyl 3-(methylsulfanyl)propylamine => H+ + spermine + S-methyl-5'-thioadenosine (EC 2.5.1.22; SPERMINE-SYNTHASE-RXN)
   no enzyme is linked to this step in the database

Genes (10): Cre02.g105150, Cre01.g009350, Cre01.g053300, Cre12.g535750, Cre01.g035300, Cre03.g159500, Cre16.g683371, Cre03.g205900, Cre06.g251500, Cre12.g558450
